Organism: Desulfosporosinus orientis DSM 765. Proteins placed by automatic annotation (unreviewed entries).

Member. Genes: Desor_0913 (G7WCQ1)
  C-terminal L-cysteinyl-[HypE protein] + carbamoyl phosphate + ATP + H2O = C-terminal S-carboxamide-L-cysteinyl-[HypE protein] + AMP + phosphate + diphosphate + H(+) [RHEA:55636]

Pathway: [NiFe] hydrogenase maturation (protein modification) in Desulfosporosinus orientis DSM 765.
